ANKRD9
Organism: Homo sapiens
Evidence: text mining, prediction, high-throughput screens or automatic expansion of pathway diagrams; not curated as such by hand
Identifier: Q96BM1
Protein name: Ankyrin repeat domain-containing protein 9

Text-mined or predicted regulation:
- Transcription factors without a cited paper, each regulates transcription of ANKRD9: CEBPA, CTCF, EGR1, ESR1, ETS1, FOS, FOXA1, HNF4A, STAT1, TFAP2C [PAZAR, DoRothEA confidence D]; DEAF1 [ARACNe-GTEx, ReMap, DoRothEA confidence C]; MBD3, NRF1, SREBF2 [ReMap, DoRothEA confidence D]